Organism: Leptobacterium flavescens. Proteins placed by automatic annotation (unreviewed entries).

Other members. Genes: GWK08_02455 (A0A6P0UIC1)

Pathway: dimethylallyl diphosphate biosynthesis (isoprenoid biosynthesis) in Leptobacterium flavescens.
